A KEGG organism pathway
Organism: Kryptolebias marmoratus (mangrove rivulus) (Eukaryotes > Animals > Fishes > other Teleostei)
The steps and any description are KEGG's general ones. This genome's genes are matched to them by orthology.

[Interactions and regulation (reference wiring, genes placed by orthology)]
* bmp2b group (bmp2b, admp, bmp16, bmp4, bmp6, 108250775 [BMP2]) activates bmpr1ba group (bmpr1ba, bmpr1bb, acvr1l, 108247406 [BMPR1A], 108240788 [ACVR1]).
* bmpr1ba group activates smad1/smad5/smad9 by phosphorylation.
* bmpr1ba group binds acvr2aa group (acvr2aa, 108242164 [BMPR2], 108247756 [BMPR2], 108245115 [ACVR2A]) and neo1a.
* inhbb/108229410 [INHBB]/108231522 [INHBB] activates bmpr1ba group.
* smad1/smad5/smad9 induces expression of 108234179 [HAMP].
* The complex of Fe3+ + tfa activates tfr1b/108238212 [TFRC]/108238324 [TFRC].
* tfr1b/108238212 [TFRC]/108238324 [TFRC] activates tfr2.
* Fe3+ binds tfa.
* rgma/rgmd/rgmb binds bmpr1ba group.
* grem1b/grem1a/grem2a inhibits admp group (bmp2b, admp, bmp16, bmp4, bmp5, bmp6, bmp7b, bmp8a, gdf5, gdf6a, amh, 108250775 [BMP2], 108241192 [BMP7]).
* admp group activates 108242164 [BMPR2]/108247756 [BMPR2].
* nbl1 inhibits admp group.
* chrd inhibits admp group.
* bmp16 group (bmp2b, admp, bmp16, bmp4, 108250775 [BMP2]) activates bmpr1ba group.
* nog2/nog1/108236330 [NOG] inhibits admp group.
* bambia inhibits bmpr1ba group.
* smad1/smad5/smad9 induces expression of id1 group (id1, id2a, id3, id4).
* mapk3/mapk1 inhibits smad1/smad5/smad9 and smad2 group (smad2, smad3b, smad3a, 108235010 [SMAD2]).
* tmem53/si:dkey-5i3.5/108233210 [TMEM53] inhibits smad1/smad5/smad9.
* lemd3 inhibits smad1/smad5/smad9 and smad2 group.
* thbs1b/108236340 [THBS1] inhibits ltbp1.
* ltbp1 inhibits tgfb1a group (tgfb1a, tgfb5, tgfb3, 108242427 [TGFB3]).
* tgfb1a group activates tgfbr2b/tgfbr2l/108237979 [TGFBR2].
* tgfbr2b/tgfbr2l/108237979 [TGFBR2] activates rhoab group (rhoab, 108235226 [RHOA], 108235231 [RHOA], 108235763 [RHOA], 108249419 [RHOA]) and ppp2r1bb group (ppp2r1bb, ppp2cab, 108240607 [PPP2C], 108245884 [PPP2C]).
* ppp2r1bb group activates rps6kb1a/108238123 [RPS6KB]/108247815 [RPS6KB] by dephosphorylation.
* rhoab group activates rock1.
* dcn inhibits tgfb1a group.
* tnfa indirectly activates smad6b/smad7/108237920 [SMAD6].
* smad6b/smad7/108237920 [SMAD6] inhibits smad2 group and smad1/smad5/smad9.
* smad6b/smad7/108237920 [SMAD6] binds smurf2/smurf1/108247228 [SMURF].
* smurf2/smurf1/108247228 [SMURF] inhibits the complex of tgfbr2b/tgfbr2l/108237979 [TGFBR2] + tgfbr1b.
* bambia inhibits tgfbr1b.
* tgfbr1b activates smad2 group by phosphorylation.
* zfyve9b/zfyve9a/zfyve16 dissociates from smad2 group.
* smad2 group activates the complex of tfdp1a + e2f4/108232793 [E2F4_5] + rbl1.
* The complex of tfdp1a + e2f4/108232793 [E2F4_5] + rbl1 represses expression of myca/mych/108251479 [MYC].
* The complex of skp1 + 108249552 [CUL1] + rbx1 inhibits smad2 group.
* skib/skia binds the complex of ncor1 + skila + 108237416 [HDAC1_2]/108238745 [HDAC1_2] + sin3aa/108234793 [SIN3A].
* fmoda/108231974 [FMOD]/zgc:113307 inhibits tgfb1a group.
* emp3a/108236757 [EMP3] binds tgfbr2b/tgfbr2l/108237979 [TGFBR2].
* lrrc32/nrros/112449723 [LRRC32] activates tgfb1a group by binding.
* tgif1/108239820 [TGIF2] inhibits smad2 group.
* fsta inhibits inhbaa group (inhbaa, inhbab, inhbb, 108229410 [INHBB], 108231522 [INHBB]).
* inhbaa group activates 108245115 [ACVR2A] group (acvr2aa, 108245115 [ACVR2A], 108228932 [ACVR2B], 108232890 [ACVR2B]).
* inhbaa group inhibits tgfb1a group and spaw/ndr2/108232637 [NODAL].
* spaw/ndr2/108232637 [NODAL] activates 108245115 [ACVR2A] group.
* lft1 inhibits tgfb1a group and spaw/ndr2/108232637 [NODAL].
* bambia inhibits acvr1l/acvr1ba/108240788 [ACVR1].
* acvr1l/acvr1ba/108240788 [ACVR1] activates smad2 group by phosphorylation.
* acvr1ba/108240717 [ACVR1C] activates smad2 group by phosphorylation.
* smad2 group induces expression of pitx2.

[Genes]
* skp1 (108238075): S-phase kinase-associated protein 1 [K03094]
* tnfa (108248581): tumor necrosis factor a (TNF superfamily, member 2) [K03156]
* 108249552: cullin-1 [K03347]
* ppp2r1bb (108243526): serine\/threonine-protein phosphatase 2A 65 kDa regulatory subunit A beta isoform [K03456]
* rbx1 (108236172): E3 ubiquitin-protein ligase RBX1 [K03868; EC 2.3.2.32]
* mapk3 (108242980): mitogen-activated protein kinase 3 [K04371; EC 2.7.11.24]
* mapk1 (108244549): mitogen-activated protein kinase 1 [K04371; EC 2.7.11.24]
* myca (108230277): transcriptional regulator Myc-A [K04377]
* mych (108249494): myelocytomatosis oncogene homolog [K04377]
* 108251479: transcriptional regulator Myc-B [K04377]
* ppp2cab (108238074): serine/threonine-protein phosphatase 2A catalytic subunit alpha isoform [K04382; EC 3.1.3.16]
* 108240607: serine/threonine-protein phosphatase 2A catalytic subunit beta isoform [K04382; EC 3.1.3.16]
* 108245884: serine/threonine-protein phosphatase 2A catalytic subunit beta isoform [K04382; EC 3.1.3.16]
* 108237979: TGF-beta receptor type-2-like [K04388; EC 2.7.11.30]
* tgfbr2b (108247742): TGF-beta receptor type-2 isoform X1 [K04388; EC 2.7.11.30]
* tgfbr2l (108247801): TGF-beta receptor type-2 isoform X1 [K04388; EC 2.7.11.30]
* ep300b (108236199): histone acetyltransferase p300 isoform X1 [K04498; EC 2.3.1.48]
* crebbpa (108241482): CREB-binding protein isoform X5 [K04498; EC 2.3.1.48]
* crebbpb (108247643): CREB binding protein b isoform X3 [K04498; EC 2.3.1.48]
* ep300a (108250440): histone acetyltransferase p300 isoform X1 [K04498; EC 2.3.1.48]
* smad2 (108232726): mothers against decapentaplegic homolog 2 [K04500]
* 108235010: mothers against decapentaplegic homolog 2 [K04500]
* rhoab (108233110): rho-related GTP-binding protein RhoA-B [K04513]
* 108235226: rho-related GTP-binding protein RhoC [K04513]
* 108235231: rho-related GTP-binding protein RhoA-D [K04513]
* 108235763: transforming protein RhoA [K04513]
* 108249419: transforming protein RhoA-like [K04513]
* rock1 (108241701): rho-associated protein kinase 1 isoform X1 [K04514; EC 2.7.11.39]
* ncor1 (108233829): nuclear receptor co-repressor 1 [K04650]
* chrd (108251227): chordin [K04657]
* 108236330: noggin [K04658]
* nog2 (108237136): noggin [K04658]
* nog1 (108237733): noggin [K04658]
* dcn (108233308): decorin [K04660]
* fsta (108233656): follistatin [K04661]
* bmp4 (108232299): bone morphogenetic protein 4 isoform X2 [K04662]
* bmp5 (108233959): bone morphogenetic protein 5 [K04663]
* gdf5 (108251522): growth/differentiation factor 5 [K04664]
* amh (108230615): muellerian-inhibiting factor [K04665]
* 108232637: nodal homolog [K04666]
* spaw (108234526): southpaw isoform X2 [K04666]
* ndr2 (108247721): nodal-related 2 [K04666]
* inhbaa (108228553): inhibin subunit beta Aa [K04667]
* inhbab (108250630): inhibin subunit beta Ab [K04667]
* lft1 (108231812): left-right determination factor [K04668]
* 108245115: activin receptor type-2A [K04670; EC 2.7.11.30]
* acvr2aa (108250825): activin receptor type-2A isoform X1 [K04670; EC 2.7.11.30]
* 108242164: bone morphogenetic protein receptor type-2 isoform X1 [K04671; EC 2.7.11.30]
* 108247756: bone morphogenetic protein receptor type-2 [K04671; EC 2.7.11.30]
* 108247406: bone morphogenetic protein receptor type-1A isoform X1 [K04673; EC 2.7.11.30]
* tgfbr1b (108248259): TGF-beta receptor type-1b [K04674; EC 2.7.11.30]
* acvr1l (108235705): activin receptor type-1 isoform X1 [K04675; EC 2.7.11.30]
* 108240788: activin receptor type-1 isoform X2 [K04675; EC 2.7.11.30]
* smad1 (108231022): mothers against decapentaplegic homolog 1 [K04676]
* smad6b (108230050): mothers against decapentaplegic homolog 6 [K04677]
* 108237920: mothers against decapentaplegic homolog 6 [K04677]
* smurf2 (108236134): E3 ubiquitin-protein ligase SMURF2 [K04678; EC 2.3.2.26]
* smurf1 (108236247): E3 ubiquitin-protein ligase SMURF1 isoform X1 [K04678; EC 2.3.2.26]
* 108247228: E3 ubiquitin-protein ligase SMURF2 [K04678; EC 2.3.2.26]
* zfyve9b (108230581): MAD, mothers against decapentaplegic interacting protein [K04679]
* zfyve9a (108232882): MAD, mothers against decapentaplegic interacting protein [K04679]
* zfyve16 (108245382): MAD, mothers against decapentaplegic interacting protein [K04679]
* id1 (108244375): DNA-binding protein inhibitor ID-1 [K04680]
* rbl1 (108244889): retinoblastoma-like protein 1 isoform X1 [K04681]
* 108232793: transcription factor E2F5-like [K04682]
* e2f4 (108237442): transcription factor E2F4 [K04682]
* tfdp1a (108232349): transcription factor Dp-1a [K04683]
* sp1 (108231465): transcription factor Sp1 [K04684]
* pitx2 (108236609): pituitary homeobox 2 isoform X1 [K04686]
* 108238123: ribosomal protein S6 kinase beta-1-like [K04688; EC 2.7.11.1]
* rps6kb1a (108246184): ribosomal protein S6 kinase beta-1 isoform X1 [K04688; EC 2.7.11.1]
* 108247815: ribosomal protein S6 kinase beta-2-like [K04688; EC 2.7.11.1]
* 108237416: probable histone deacetylase 1-B isoform X1 [K06067; EC 3.5.1.98]
* 108238745: probable histone deacetylase 1-B [K06067; EC 3.5.1.98]
* tfr1b (108234733): transferrin receptor 1b [K06503]
* 108238212: transferrin receptor protein 1-like [K06503]
* 108238324: transferrin receptor protein 1-like [K06503]
* neo1a (108234783): neogenin [K06766]
* fbn1 (108250681): fibrillin-1 [K06825]
* rgmb (108234648): RGM domain family member B [K06847]
* 108231974: fibromodulin [K08121]
* fmoda (108235612): fibromodulin [K08121]
* zgc:113307 (108235626): fibromodulin [K08121]
* bambia (108247129): BMP and activin membrane-bound inhibitor [K10162]
* 108234793: paired amphipathic helix protein Sin3a [K11644]
* sin3aa (108251067): paired amphipathic helix protein Sin3a [K11644]
* tgfb1a (108228916): transforming growth factor, beta 1a [K13375]
* tgfb5 (108231423): transforming growth factor beta-2 proprotein [K13376]
* tgfb3 (108235253): transforming growth factor beta-3 proprotein [K13377]
* 108242427: transforming growth factor beta-3 proprotein [K13377]
* acvr1ba (108235245): activin A receptor type 1Ba [K13567; EC 2.7.11.30]
* 108240717: activin receptor type-1C [K13568; EC 2.7.11.30]
* bmpr1ba (108234542): bone morphogenetic protein receptor type-1B isoform X1 [K13578; EC 2.7.11.30]
* bmpr1bb (108247544): bone morphogenetic protein receptor, type IBb [K13578; EC 2.7.11.30]
* 108228932: activin receptor type-2B-like [K13596; EC 2.7.11.30]
* 108232890: activin receptor type-2B [K13596; EC 2.7.11.30]
* tfa (108239656): transferrin-a [K14736]
* bmp6 (108244027): bone morphogenetic protein 6 isoform X1 [K16620]
* bmp7b (108231905): bone morphogenetic protein 7b [K16621]
* 108241192: bone morphogenetic protein 7 [K16621]
* bmp8a (108249887): bone morphogenetic protein 8A [K16622]
* smad5 (108250437): mothers against decapentaplegic homolog 5 [K16790]
* smad9 (108236882): mothers against decapentaplegic homolog 9 [K16791]
* thbs1b (108233501): thrombospondin-1 [K16857]
* 108236340: thrombospondin-1 [K16857]
* id2a (108232642): DNA-binding protein inhibitor ID-2a [K17693]
* id3 (108237148): DNA-binding protein inhibitor ID-3 [K17694]
* id4 (108234235): DNA-binding protein inhibitor ID-4 [K17695]
* skila (108232936): Ski-like protein [K18499]
* tgif1 (108230274): homeobox protein TGIF1 [K19383]
* lemd3 (108241890): inner nuclear membrane protein Man1 [K19410]
* 108239820: proline-rich protein 36 [K19553]
* nbl1 (108235638): neuroblastoma suppressor of tumorigenicity 1 [K19558]
* ltbp1 (108244575): latent-transforming growth factor beta-binding protein 1 isoform X1 [K19559]
* smad7 (108230962): mothers against decapentaplegic homolog 7 [K19631]
* gdf6a (108234173): growth/differentiation factor 6-A [K20012]
* bmp2b (108231728): bone morphogenetic protein 2b isoform X1 [K21283]
* admp (108232862): anti-dorsalizing morphogenic protein [K21283]
* bmp16 (108240827): bone morphogenetic protein 16 [K21283]
* 108250775: bone morphogenetic protein 2-A-like [K21283]
* 108229410: inhibin beta B chain-like [K22687]
* 108231522: inhibin beta B chain [K22687]
* inhbb (108246724): inhibin beta B chain [K22687]
* rgma (108230019): repulsive guidance molecule A [K23096]
* rgmd (108230822): repulsive guidance molecule A [K23096]
* 108234179: hepcidin-like [K23106]
* grem1b (108232442): gremlin [K23318]
* grem1a (108233514): gremlin [K23318]
* grem2a (108243230): gremlin [K23318]
* 108243347: thrombospondin type-1 domain-containing protein 4 [K23377]
* smad3b (108230182): mothers against decapentaplegic homolog 3 [K23605]
* smad3a (108237917): mothers against decapentaplegic homolog 3 [K23605]
* tfr2 (108245257): transferrin receptor protein 2 [K23910]
* emp3a (108231274): epithelial membrane protein 3 [K26257]
* 108236757: epithelial membrane protein 3 [K26257]
* lrrc32 (108243584): transforming growth factor beta activator LRRC32 [K26316]
* 112449723: transforming growth factor beta activator LRRC32 [K26316]
* nrros (108245437): transforming growth factor beta activator LRRC33 [K26317]
* skib (108231119): Ski oncogene [K26503]
* skia (108250838): Ski oncogene [K26503]
* si:dkey-5i3.5 (108229898): transmembrane protein 53 [K28359]
* 108233210: transmembrane protein 53 [K28359]
* tmem53 (108238599): transmembrane protein 53 [K28359]

This pathway is TGF-beta signaling pathway - Kryptolebias marmoratus (mangrove rivulus).
KEGG pathway kmr04350
Class: Environmental Information Processing > Signal transduction

The transforming growth factor-beta (TGF-beta) family members, which include TGF-betas, activins and bone morphogenetic proteins (BMPs), are structurally related secreted cytokines found in species ranging from worms and insects to mammals. A wide spectrum of cellular functions such as proliferation, apoptosis, differentiation and migration are regulated by TGF-beta family members. TGF-beta family member binds to the Type II receptor and recruits Type I, whereby Type II receptor phosphorylates and activates Type I. The Type I receptor, in turn, phosphorylates receptor-activated Smads ( R-Smads: Smad1, Smad2, Smad3, Smad5, and Smad8). Once phosphorylated, R-Smads associate with the co-mediator Smad, Smad4, and the heteromeric complex then translocates into the nucleus. In the nucleus, Smad complexes activate specific genes through cooperative interactions with other DNA-binding and coactivator (or co-repressor) proteins.
